Organism: Alsobacter soli. Proteins placed by automatic annotation (unreviewed entries).

Sub-pathway: L-leucine from 3-methyl-2-oxobutanoate
Step 1 of 4: 2-isopropylmalate synthase (EC 2.3.3.13). Genes: leuA (SLNSH_09930, A0A2T1HU03)
  3-methyl-2-oxobutanoate + acetyl-CoA + H2O = (2S)-2-isopropylmalate + CoA + H(+) [RHEA:21524]
Step 2 of 4: 3-isopropylmalate dehydratase (EC 4.2.1.33). Genes: leuD (SLNSH_11695, A0A2T1HSW0), leuC (SLNSH_11715, A0A2T1HSX3), leuD (SLNSH_01780, A0A2T1HYL1), leuC (SLNSH_01785, A0A2T1HYL3)
  (2R,3S)-3-isopropylmalate = (2S)-2-isopropylmalate [RHEA:32287]
Step 3 of 4: 3-isopropylmalate dehydrogenase (EC 1.1.1.85). Genes: leuB (SLNSH_11665, A0A2T1HT93)
  (2R,3S)-3-isopropylmalate + NAD(+) = 4-methyl-2-oxopentanoate + CO2 + NADH [RHEA:32271]
Step 4 of 4: branched-chain-amino-acid transaminase (EC 2.6.1.42). Genes: ilvE (SLNSH_00130, A0A2T1HYY7)
  L-leucine + 2-oxoglutarate = 4-methyl-2-oxopentanoate + L-glutamate [RHEA:18321]
  L-isoleucine + 2-oxoglutarate = (S)-3-methyl-2-oxopentanoate + L-glutamate [RHEA:24801]
  L-valine + 2-oxoglutarate = 3-methyl-2-oxobutanoate + L-glutamate [RHEA:24813]

Pathway: L-leucine biosynthesis (amino-acid biosynthesis) in Alsobacter soli.
